L-histidine biosynthesis in Azospirillum ramasamyi

Class: Amino-acid biosynthesis. Proteins placed by automatic annotation (unreviewed entries).

Sub-pathway: L-histidine from 5-phospho-alpha-D-ribose 1-diphosphate
Step 1 of 9: ATP phosphoribosyltransferase (EC 2.4.2.17). Genes: hisG (DM194_23115, A0A2U9SD44)
  1-(5-phospho-beta-D-ribosyl)-ATP + diphosphate = 5-phospho-alpha-D-ribose 1-diphosphate + ATP [RHEA:18473]
Step 2 of 9: phosphoribosyl-ATP diphosphatase (EC 3.6.1.31). Genes: hisE (DM194_11810, A0A2U9S5N6), hisE (DM194_08120, A0A2U9S5Q9), hisE (DM194_06430, A0A2U9S7K3)
  1-(5-phospho-beta-D-ribosyl)-ATP + H2O = 1-(5-phospho-beta-D-ribosyl)-5'-AMP + diphosphate + H(+) [RHEA:22828]
Step 3 of 9: phosphoribosyl-AMP cyclohydrolase (EC 3.5.4.19); phosphoribosyl-ATP diphosphatase (EC 3.6.1.31). Genes: hisI (DM194_06180, A0A2U9S2S2)
  1-(5-phospho-beta-D-ribosyl)-5'-AMP + H2O = 1-(5-phospho-beta-D-ribosyl)-5-[(5-phospho-beta-D-ribosylamino)methylideneamino]imidazole-4-carboxamide [RHEA:20049]
  1-(5-phospho-beta-D-ribosyl)-ATP + H2O = 1-(5-phospho-beta-D-ribosyl)-5'-AMP + diphosphate + H(+) [RHEA:22828]
Step 4 of 9: 1-(5-phosphoribosyl)-5-[(5-phosphoribosylamino)methylideneamino]imidazole-4-carboxamide isomerase (EC 5.3.1.16). Genes: hisA (DM194_11800, A0A2U9S7M9)
  1-(5-phospho-beta-D-ribosyl)-5-[(5-phospho-beta-D-ribosylamino)methylideneamino]imidazole-4-carboxamide = 5-[(5-phospho-1-deoxy-D-ribulos-1-ylimino)methylamino]-1-(5-phospho-beta-D-ribosyl)imidazole-4-carboxamide [RHEA:15469]
Step 5 of 9: imidazole glycerol-phosphate synthase (EC 4.3.2.10). Genes: hisF (DM194_11805, A0A2U9S5N5)
  5-[(5-phospho-1-deoxy-D-ribulos-1-ylimino)methylamino]-1-(5-phospho-beta-D-ribosyl)imidazole-4-carboxamide + L-glutamine = D-erythro-1-(imidazol-4-yl)glycerol 3-phosphate + 5-amino-1-(5-phospho-beta-D-ribosyl)imidazole-4-carboxamide + L-glutamate + H(+) [RHEA:24793]
Step 5 of 9: imidazole glycerol-phosphate synthase (EC 4.3.2.10); glutaminase (EC 3.5.1.2). Genes: hisH (DM194_11790, A0A2U9S7J9)
  5-[(5-phospho-1-deoxy-D-ribulos-1-ylimino)methylamino]-1-(5-phospho-beta-D-ribosyl)imidazole-4-carboxamide + L-glutamine = D-erythro-1-(imidazol-4-yl)glycerol 3-phosphate + 5-amino-1-(5-phospho-beta-D-ribosyl)imidazole-4-carboxamide + L-glutamate + H(+) [RHEA:24793]
  L-glutamine + H2O = L-glutamate + NH4(+) [RHEA:15889]
Step 6 of 9: imidazoleglycerol-phosphate dehydratase (EC 4.2.1.19). Genes: hisB (DM194_11785, A0A2U9S8D3)
  D-erythro-1-(imidazol-4-yl)glycerol 3-phosphate = 3-(imidazol-4-yl)-2-oxopropyl phosphate + H2O [RHEA:11040]
Step 7 of 9: histidinol-phosphate transaminase (EC 2.6.1.9). Genes: hisC (DM194_06150, A0A2U9S8C8), hisC (DM194_16250, A0A2U9SA18)
  L-histidinol phosphate + 2-oxoglutarate = 3-(imidazol-4-yl)-2-oxopropyl phosphate + L-glutamate [RHEA:23744]
Step 8 of 9: histidinol-phosphatase (EC 3.1.3.15). Genes: hisN (DM194_00730, A0A2U9RZU8)
  L-histidinol phosphate + H2O = L-histidinol + phosphate [RHEA:14465]
Step 9 of 9: histidinol dehydrogenase (EC 1.1.1.23). Genes: hisD (DM194_23120, A0A2U9SES9)
  L-histidinol + 2 NAD(+) + H2O = L-histidine + 2 NADH + 3 H(+) [RHEA:20641]

Not placed at a step:
Other members. Genes: hisZ (DM194_17280, A0A2U9S996)
